Coenzyme A biosynthesis in Streptomyces coryli

Class: Cofactor biosynthesis. Proteins placed by automatic annotation (unreviewed entries).

Sub-pathway: CoA from (R)-pantothenate
Step 1 of 5: pantothenate kinase (EC 2.7.1.33). Genes: coaA (G5C51_07685, A0A6G4TXE9), coaX (G5C51_40360, A0A6G4UD37)
  (R)-pantothenate + ATP = (R)-4'-phosphopantothenate + ADP + H(+) [RHEA:16373]
Step 3 of 5: phosphopantothenoylcysteine decarboxylase (EC 4.1.1.36); phosphopantothenate--cysteine ligase (CTP) (EC 6.3.2.5). Genes: coaBC (G5C51_03850, A0A6G4TSP3)
  N-[(R)-4-phosphopantothenoyl]-L-cysteine + H(+) = (R)-4'-phosphopantetheine + CO2 [RHEA:16793]
  (R)-4'-phosphopantothenate + L-cysteine + CTP = N-[(R)-4-phosphopantothenoyl]-L-cysteine + CMP + diphosphate + H(+) [RHEA:19397]
Step 4 of 5: pantetheine-phosphate adenylyltransferase (EC 2.7.7.3). Genes: coaD (G5C51_23575, A0A6G4U3Y1)
  (R)-4'-phosphopantetheine + ATP + H(+) = 3'-dephospho-CoA + diphosphate [RHEA:19801]
Step 5 of 5: dephospho-CoA kinase (EC 2.7.1.24). Genes: coaE (G5C51_38365, A0A6G4UDF2)
  3'-dephospho-CoA + ATP = ADP + CoA + H(+) [RHEA:18245]
